microRNA family: miR-330-3p.2 (seed AAAGCAC)
Species: Mus musculus
Database: TargetScanHuman 8.0
Description: Members: mmu-miR-330-3p.2 CAAAGCACAGGGCCUGCAGAGA
Method: default predictions from seed matches in 3' UTRs; a lower score predicts stronger repression; sites lie in this species' sequence aligned to the human 3' UTR, and genes are matched by the human symbol

Cumulative weighted context++ score -0.4 or lower (15):
Tceal6, Sugt1, RP11-770J1.4, Srpra, Cd28, Ubqln2, Cbx1, Tceal3, Ndn, Tceal5, TCEAL2, Zfp513, Fkbp1a, Adpgk, Zdhhc23

Score from -0.4 to -0.2 (56):
Adipor1 Arhgef6 Atp6ap1 Blmh C16orf70 C5orf64 Capza1 Chsy3 Clk2 Cntn3 Ctnnbip1 Eif4h Evx2 Fam76b Fem1c Foxa2 G6pc1 Gmfb Hmgn3 Ier5 Jakmip2 Jazf1 Lamp2 Mau2 Mdfic
Minpp1 Mpv17l N4bp2l1 Ncs1 Nkrf Nudt10 Nudt11 Oip5 Opn3 Or51e2 Patl1 Phlpp2 Polg Rab33b Rab6a Rab9b Rarb Rbms1 Scrn3 Smad7 Snx24 Sox13 Sp2 Srsf5 Sumf1
Tasp1 Tmem178 Tmem248 Tpd52 Ywhag Zfp24

Score weaker than -0.2, or not scored (592):
Sh3kbp1, Amer1, Ppp1r15b, Grm5, Angpt2, Gpr27, Lifr, Pgap1, Vcl, Acvr2b, Spry1, Lrit3, Pak3, Rimkla, Rgs9bp, Slc38a1, Usp36, Ankrd13a, Med1, Tmx4, Nfia, Brwd3, Cdr2l, Tbl1x, Fam107b,
Cul3, Fam117b, Igsf10, Tecpr2, Matr3, Tcf4, Cyth3, Dmd, Syncrip, App, Onecut2, Slc25a32, Pcdha5, Plekha8, Tnks, Rev3l, Pde7a, Armcx6, Sephs1, Fyttd1, Mpz, F13a1, Crebzf, Rims1, Setbp1,
Ddx19b, Ube2v2, Runx1t1, Fubp1, Rai2, Zfp618, Prrc2c, Mideas, Tub, Asxl2, Ube2g1, B4galt1, Kpna1, Tfdp2, Rora, Zbtb20, Myo1c, Atp2b1, Cbln2, Pura, Pdcd4, Pcdha10, Crispld1, Vangl1, Dyrk2,
Llph, Asxl3, Pcdh7, Jag2, Klhl42, Cep41, C6orf89, Tbc1d15, Gfpt2, Iglon5, Wnk3, Marchf6, Rgs4, Camk2a, Bdnf, Cttnbp2nl, C20orf194, Lif, Kdm5b, Ncapg, Noct, Tmem164, C20orf112, Dyrk1a, Eomes,
Rad54l2, Maz, Slitrk3, Phlda1, Kdm7a, Slc35f1, Armc8, Il6st, Cog3, Cbfa2t2, Eefsec, Ppp1r1b, Anln, Tle3, Plg, Tfeb, Bmpr1a, Gpam, Ranbp2, Igf2r, Rab6b, Mboat2, Tbx15, Ptbp3, Tcerg1,
Notch2, Gca, Atp6v1c1, Ubfd1, Rcor1, Tnpo1, Tnfaip8, Xkr4, Actr3, Zfp423, Rffl, Nfatc3, Etv5, Gramd1b, Hdac2, Fat3, Daw1, Birc6, Frk, Pspc1, Ankhd1, Caprin1, Bmi1, Xpo1, Zc3h12b,
Sox6, Ttc9, Usp34, Uhmk1, Slc5a3, Shc2, Psd3, Abce1, Setd3, Rnf38, Ulk2, Dpy19l1, Zfp46, Tardbp, Rsf1, Cdc6, Brinp3, Pcdha6, Kctd16, B4galt2, Etfbkmt, Pdp1, Tpm3, Foxo3, Id4,
Dnal1, Elk4, Snx18, Ahsa2, Ap3b1, Cdon, Dlc1, Cpsf7, Zfp704, Lpgat1, Mical2, Pitpna, Hs3st3b1, Cdc37l1, Serpinc1, Atxn7l3b, Mapre2, Mgat2, Dnph1, Fyn, Hexim1, Grm4, Slc7a2, Strn, Dmrta2,
RP11-17M16.1, Zic2, Dhx40, Gprasp2, Ube2f, Pcdha3, KIAA0247, Mapre3, Lpin1, Vash1, Tnfsf15, Pcdhac1, Strn3, Gskip, Lemd3, Ubr1, Ogt, Opcml, Ubxn7, Abi2, Nfat5, Htr7, Tnrc6c, Hdac7, Ppp1r3b,
Kcnk10, Adam19, Plxnc1, Zfand5, Abhd4, Ccp110, Rapgef2, Npas3, Ermp1, Drp2, Prpf38b, Slc44a1, Pwwp2a, Klhl24, Fbln7, Ephb2, Pcdha1, Ppl, Dcun1d5, Cdk13, Mospd2, Fhl1, Hhip, Mrfap1, Kcnh7,
Ntng1, Foxk1, Plcb1, Onecut1, Rhoq, Ythdf3, Cdh11, Ets1, Scn4b, Kmt2d, Arl5b, Pcdha11, Ccdc107, Esrp2, Metap1, Rab4a, Ppat, Bri3bp, Atxn7l3, Cyfip2, Zbtb41, Slit2, Samd4, Hs2st1, Apc,
Szrd1, C11orf57, Yod1, Prrx1, Plag1, Pcdha7, Tm9sf3, Capzb, Camk4, Prr3, Lamp1, Tomm70a, Dusp7, Cpeb3, Pla2g12a, Ppp3cb, Eps15, Pcbd1, Rsph10b, Slc2a13, Lzic, Mlec, Dcp2, COMMD3-BMI1, Ado,
Rc3h1, Prdm16, Fam114a1, Dock4, Nrxn1, Erlin1, Bnc2, Pcdh17, Lgalsl, Mtdh, Sox1, Miga2, B3gnt9, Rnd3, Ube2k, Gpcpd1, Armc10, Flt1, Ppp4r2, Ece1, Ubn1, Dio2, Ptar1, Agtr2, Hnrnpr,
Lhx6, C4orf29, Dolpp1, Nectin3, Klf8, Plekha3, Gpm6b, Clcn5, Dele1, Spred1, Grin2b, Rock1, Efr3a, Lmtk2, Zcchc14, Thbs1, Ttc28, Nebl, Wdtc1, Unkl, Sh3bgrl, Tgfbr1, Gnao1, Pik3r1, Canx,
Pcdha2, Ipcef1, Prr14l, Dennd2b, Sppl3, Enah, C5orf51, Srek1, Nfe2l1, Fign, Pcdha9, Actc1, SETD9, Ubtd2, Cnih1, Appbp2, Tent4b, Celf1, Msi2, Lyset, Crebrf, Stk4, Spock1, Cnnm2, Prkaa2,
Pcnx1, KIAA0101, Calml4, Fbxl4, Zdhhc21, RAD51L3-RFFL, Otud4, Map1b, Siah2, Gabrb3, Ripor2, Arl14ep, Dnajc3, Nedd9, Smim13, Kpna4, Pabpc1, TCEAL4, Cep43, Rcan2, Tmem237, Adam12, Shisa2, Lgi2, Pum2,
Atp8b1, Has3, Evi5, Sox11, Plppr4, Zfp697, SLC35E2B, Tbc1d20, Dse, Hnrnpd, Csmd3, Bace1, Ppip5k2, Bambi, Tet3, Spry3, Ttll7, Gatad2b, Nlk, Pcdha12, Ttbk2, Tlr4, Znrf2, Cbx6, Leprotl1,
Ppargc1a, Cltc, Lclat1, Lonrf3, Crispld2, Pdgfa, Rbms3, Ednrb, Pcdhac2, Trim63, Lysmd3, Dicer1, Ccnd2, Tet1, Larp4b, MORC2, Ago3, Sos2, Kras, Lmln, Cobll1, Tmem178b, Ppp1r2, Zfp148, Ppm1e,
Uba6, Ccdc88c, Med12l, Mtmr3, Adcyap1r1, Slc39a9, Hecw2, Acbd5, Syt14, Pde3a, Smim12, Diaph1, Slc17a8, Afg2a, Igsf3, Mapk1, Pcdha4, Herpud1, Mfap2, Smarcad1, Rab39b, Fbxl20, Tlcd3b, Xbp1, Usp15,
Trim24, Htra1, Lrp6, Dnmt3a, Esrrg, Pim2, Rcc2, Zswim6, Tmbim6, RNF103-CHMP3, Rspo3, Fbxo34, Tead1, Chst1, Pax5, Pcdha8, Txlng, Zfp800, Chrne, Tra2b, Glce, Cdip1, Tanc2, Bltp3b, Amn,
Cd180, Zfp281, Hypk, Erc1, Hnrnpu, Etnk1, Frmpd2, Pax7, Gnb4, Rap1a, Snx1, Baz2b, Zswim5, St3gal6, 2900026A02Rik, Phc2, Ppp2r5c, Ankrd28, Ube2h, Cdk6, Phf3, Zfp366, Cacng4, Kcns2, Adipoq,
Chmp3, Ptprd, Abca12, Rest, Tial1, Cd38, Ttyh3, Zbtb10, Mfap1a, Efna3, Fam168b, Tlk2, Ppm1a, Tram1, Atxn1l, Gpr137c, Ndufb9, Grsf1, Ppp2r5d, Ddx19a, Asb7, Rybp, Pik3r3, Csnk1a1, St13,
Rtn3, Creb1, C1orf52, Mfap3l, RP11-382J12.1, Zfp507, Pdpk1, Pip4p2, Ndfip1, Gpd1l, Azin1, Rasef, Nsd1, Arhgap36, Actr10, Styx, Abca1, Ssbp2, Pdap1, Syt2, Bmpr2, C5orf15, Spats2l, C1orf213, Plpp3,
Osbp, Septin11, Cops2, Hecw1, Trib2, Gabpb2, Kmt2a, Loxl4, Amot, Wipf2, Cntn1, RP11-315D16.2, Minar1, Csnk1g2, Satb1, Slc35e2, Nfib
